One subsystem of Photobacterium_phosphoreum_MAG_01__testmultiplegenomes_RAST_fbamodel_SEED_model (TheMEMOLab/SalmonMicrobialGenomeAtlas_SMGA), a genome-scale metabolic model of Photobacterium phosphoreum: 6 reactions and 6 genes.
The model file names no subsystems; reactions are grouped by the subsystem or pathway that their identifiers have in BiGG, VMH, KEGG or MetaCyc, so a group may be only a fragment of its pathway.

- Dihydroneopterin ⇌ Glycolaldehyde + 6-hydroxymethyl dihydropterin in the cytosol_0. 2 amino 4 hydroxy 6 D erythro 1 2 3 trihydroxypropyl 7 8 dihydropteridine glycolaldehyde lyase (EC 4.1.2.25), encoded by Photobacterium_phosphoreum_MAG_01__testmultiplegenomes.RAST.CDS.1078.
- ATP + 6-hydroxymethyl dihydropterin → AMP + H+ + 2-Amino-4-hydroxy-6-hydroxymethyl-7-8-dihydropteridinediphosphate in the cytosol_0. ATP 2 amino 4 hydroxy 6 hydroxymethyl 7 8 dihydropteridine 6 pyrophosphotransferase (EC 2.7.6.3), encoded by Photobacterium_phosphoreum_MAG_01__testmultiplegenomes.RAST.CDS.1022 or Photobacterium_phosphoreum_MAG_01__testmultiplegenomes.RAST.CDS.1077.
- ABEE + 2-Amino-4-hydroxy-6-hydroxymethyl-7-8-dihydropteridinediphosphate → PPi + H+ + Dihydropteroate in the cytosol_0. 2 amino 4 hydroxy 6 hydroxymethyl 7 8 dihydropteridine diphosphate 4 aminobenzoate 2 amino 4 hydroxydihydropteridine 6 methenyltransferase (EC 2.5.1.15), encoded by Photobacterium_phosphoreum_MAG_01__testmultiplegenomes.RAST.CDS.1279 or (Photobacterium_phosphoreum_MAG_01__testmultiplegenomes.RAST.CDS.1022 or Photobacterium_phosphoreum_MAG_01__testmultiplegenomes.RAST.CDS.1077).
- ABEE + 6-hydroxymethyl dihydropterin ⇌ H2O + Dihydropteroate in the cytosol_0. 2 amino 4 hydroxy 6 hydroxymethyl 7 8 dihydropteridine 4 aminobenzoate 2 amino 4 hydroxydihydropteridine 6 methenyltransferase (EC 2.5.1.15), encoded by Photobacterium_phosphoreum_MAG_01__testmultiplegenomes.RAST.CDS.1279 or (Photobacterium_phosphoreum_MAG_01__testmultiplegenomes.RAST.CDS.1022 or Photobacterium_phosphoreum_MAG_01__testmultiplegenomes.RAST.CDS.1077).
- ATP + L-Glutamate + Dihydropteroate → ADP + Phosphate + H+ + Dihydrofolate in the cytosol_0. 7,8-dihydropteroate:L-glutamate ligase (ADP-forming) (EC 6.3.2.12, 6.3.2.17), encoded by Photobacterium_phosphoreum_MAG_01__testmultiplegenomes.RAST.CDS.614 and Photobacterium_phosphoreum_MAG_01__testmultiplegenomes.RAST.CDS.614.
- L-Glutamine + Chorismate ⇌ L-Glutamate + ADC in the cytosol_0. chorismate:L-glutamine aminotransferase (EC 2.6.1.85), encoded by Photobacterium_phosphoreum_MAG_01__testmultiplegenomes.RAST.CDS.218.

Subsystem: Folate biosynthesis